A KEGG organism pathway
Organism: Actinoalloteichus hymeniacidonis (Prokaryotes > Bacteria > Actinomycetota > Actinoalloteichus)
Genes are placed on KEGG's reference pathway by orthology. The organism may not use every step.

Genes
* TL08_14990: molecular chaperone of HSP90 family [K04079]
* TL08_t02845: tRNA-Met [K14230]
* TL08_t04940: tRNA-Met [K14230]
* TL08_t06405: tRNA-Met [K14230]
* TL08_t21030: tRNA-Met [K14230]
* TL08_18935: Hsp70 protein [K04043]
* TL08_26430: chaperone protein DnaK [K04043]
* TL08_24805: chaperonin GroL [K04077; EC 5.6.1.7]
* TL08_25410: chaperonin GroL [K04077; EC 5.6.1.7]

The pathway described above: Integrated stress response (ISR) signaling pathway - Actinoalloteichus hymeniacidonis
KEGG pathway ahm04156
Class: Cellular Processes > Cell growth and death
